L-threonine degradation via oxydo-reductase pathway in Thermococcus peptonophilus

Class: Amino-acid degradation. Proteins placed by automatic annotation (unreviewed entries).

Sub-pathway: glycine from L-threonine
Step 1 of 2: L-threonine 3-dehydrogenase (EC 1.1.1.103). Genes: tdh (A0127_00525, A0A142CSK7)
  L-threonine + NAD(+) = (2S)-2-amino-3-oxobutanoate + NADH + H(+) [RHEA:13161]
